Organism: Clonorchis sinensis. Proteins placed by automatic annotation (unreviewed entries).

Sub-pathway: alpha-D-mannose 1-phosphate from D-fructose 6-phosphate
Step 1 of 2: mannose-6-phosphate isomerase (EC 5.3.1.8). Genes: CLF_107158 (G7YG90)
  D-mannose 6-phosphate = D-fructose 6-phosphate [RHEA:12356]

Not placed at a step:
Other members. Genes: CLF_109275 (G7YSG0), CLF_111459 (G7YUX4), CLF_103517 (H2KQA3), CLF_111770 (H2KT55), CSKR_108661 (A0A419PPA3)

Pathway: GDP-alpha-D-mannose biosynthesis (nucleotide-sugar biosynthesis) in Clonorchis sinensis.
